L-lysine biosynthesis via DAP pathway in Helcococcus kunzii ATCC 51366

Class: Amino-acid biosynthesis. Proteins placed by automatic annotation (unreviewed entries).

Sub-pathway: LL-2,6-diaminopimelate from (S)-tetrahydrodipicolinate (succinylase route)
Step 3 of 3: succinyl-diaminopimelate desuccinylase (EC 3.5.1.18). Genes: HMPREF9709_01761 (H3NR00)
  N-succinyl-(2S,6S)-2,6-diaminopimelate + H2O = (2S,6S)-2,6-diaminopimelate + succinate [RHEA:22608]
